A KEGG organism pathway
Organism: Mycetocola zhujimingii (Prokaryotes > Bacteria > Actinomycetota > Mycetocola)
Derived from the reference map by orthology, which does not show that the pathway is active here.

## Reaction sequence 1
1) Acetyl-CoA <=> Acetyl phosphate. Acetyl-CoA + Orthophosphate <=> CoA + Acetyl phosphate (R00230, EC 2.3.1.8). Catalysed by phosphate acetyltransferase: C3E77_02595.
2) Acetyl phosphate <=> Acetate. ATP + Acetate <=> ADP + Acetyl phosphate (R00315, EC 2.7.2.1). Catalysed by acetate kinase: C3E77_02600.

## Further reactions
Succinate <=> Fumarate. Quinone + Succinate <=> Hydroquinone + Fumarate (R02164, EC 1.3.5.1). Catalysed by succinate dehydrogenase flavoprotein subunit: C3E77_03395; succinate dehydrogenase iron-sulfur subunit: C3E77_03390; succinate dehydrogenase cytochrome b subunit: sdhC (C3E77_03405); succinate dehydrogenase membrane anchor subunit: C3E77_03400.
Fumarate <=> (S)-Malate. (S)-Malate <=> Fumarate + H2O (R01082, EC 4.2.1.2). Catalysed by fumarate hydratase, class II: aspA (C3E77_10135).
Acetoacetyl-CoA => Acetyl-CoA. 2 Acetyl-CoA <=> CoA + Acetoacetyl-CoA (R00238, EC 2.3.1.9). Catalysed by acetyl-CoA C-acetyltransferase: C3E77_01240, C3E77_04445, C3E77_05990, C3E77_12090.
Pyruvate => Oxaloacetate. ATP + Pyruvate + HCO3- <=> ADP + Orthophosphate + Oxaloacetate (R00344, EC 6.4.1.1). Catalysed by pyruvate carboxylase: C3E77_06370.
Succinate => Succinyl-CoA. ATP + Succinate + CoA <=> ADP + Orthophosphate + Succinyl-CoA (R00405, EC 6.2.1.5). Catalysed by succinyl-CoA synthetase alpha subunit: C3E77_11195; succinyl-CoA synthetase beta subunit: C3E77_11200.
2-Oxoglutarate => Isocitrate. Isocitrate + NADP+ <=> 2-Oxoglutarate + CO2 + NADPH + H+ (R00267, EC 1.1.1.42). Catalysed by isocitrate dehydrogenase: C3E77_11145.
Isocitrate => cis-Aconitate. Isocitrate <=> cis-Aconitate + H2O (R01900, EC 4.2.1.3). Catalysed by aconitate hydratase A / 2-methylisocitrate dehydratase: acnA (C3E77_07630).
cis-Aconitate => Citrate. Citrate <=> cis-Aconitate + H2O (R01325, EC 4.2.1.3). Catalysed by aconitate hydratase A / 2-methylisocitrate dehydratase: acnA.
10-Formyltetrahydrofolate => 5,10-Methenyltetrahydrofolate. 5,10-Methenyltetrahydrofolate + H2O <=> 10-Formyltetrahydrofolate + H+ (R01655, EC 3.5.4.9). Catalysed by methylenetetrahydrofolate dehydrogenase (NADP+) / methenyltetrahydrofolate cyclohydrolase: C3E77_11020.
5,10-Methenyltetrahydrofolate => 5,10-Methylenetetrahydrofolate. 5,10-Methylenetetrahydrofolate + NADP+ <=> 5,10-Methenyltetrahydrofolate + NADPH (R01220, EC 1.5.1.5). Catalysed by methylenetetrahydrofolate dehydrogenase (NADP+) / methenyltetrahydrofolate cyclohydrolase: C3E77_11020.
Acetate => Acetyl-CoA. ATP + Acetate + CoA <=> AMP + Diphosphate + Acetyl-CoA (R00235, EC 6.2.1.1). Catalysed by acetyl-CoA synthetase: acs (C3E77_03135), acs (C3E77_13070).

This pathway is Carbon fixation pathways in prokaryotes - Mycetocola zhujimingii.
KEGG pathway myl00720
Class: Metabolism > Energy metabolism

## Modules complete in this genome
Phosphate acetyltransferase-acetate kinase pathway, acetyl-CoA => acetate (M00579)
